Pathway: Novobiocin biosynthesis - Bradyrhizobium xenonodulans
KEGG pathway bxn00401
Organism: Bradyrhizobium xenonodulans (Prokaryotes > Bacteria > Alphaproteobacteria > Bradyrhizobium)
Projected from a reference pathway through KEGG orthologs, so not all of it need apply to this organism.
Only part of this genome's gene assignments is listed here.
Class: Metabolism > Biosynthesis of other secondary metabolites

Reactions:
  L-Tyrosine <=> 3-(4-Hydroxyphenyl)pyruvate. L-Tyrosine + 2-Oxoglutarate <=> 3-(4-Hydroxyphenyl)pyruvate + L-Glutamate (R00734, EC 2.6.1.1, 2.6.1.9). Catalysed by aspartate aminotransferase: I3J27_33375; histidinol-phosphate aminotransferase: hisC (I3J27_04730), hisC (I3J27_33075).
